Polypeptide chain elongation in Nocardia puris

Class: Protein biosynthesis. Proteins placed by automatic annotation (unreviewed entries).

Other members. Genes: efp (DFR74_101236, A0A366E274)
